Organism: Homo sapiens

Predicted complexes listed under this subunit:
- ABHD10, [this subunit] [hu.MAP]
- [this subunit], NIPSNAP3A [hu.MAP]
- VEGFD, UBR4, ABHD10, [this subunit] [hu.MAP3]
- UBR4, ABHD10, [this subunit] [hu.MAP2, hu.MAP3]
- UBR4, ABHD10, [this subunit], NIPSNAP3A [hu.MAP, hu.MAP2]

Subunit: KCMF1